Quorum sensing - Mycobacterium lacus
KEGG pathway mlj02024
Organism: Mycobacterium lacus (Prokaryotes > Bacteria > Actinomycetota > Mycobacterium)
Genes are placed on KEGG's reference pathway by orthology. The organism may not use every step.
Class: Cellular Processes > Cellular community - prokaryotes

Quorum sensing (QS) is a regulatory system that allows bacteria to share information about cell density and adjust gene expression accordingly. All QS bacteria produce and release chemical signal molecules called autoinducers (AIs) that increase in concentration as a function of cell density. The most commonly studied AIs belong to one of the following three categories: acylated homoserine lactones, also referred to as AI-1, used by Gram-negative bacteria; peptide signals, used by Gram-positive bacteria; and AI-2, used by both Gram-negative and Gram-positive bacteria. QS can be divided into at least 4 steps: production of AIs by the bacterial cell; release of AIs, either actively or passively, into the surrounding environment; recognition of AIs by specific receptors; and leading to changes in gene regulation once they exceed a threshold concentration. The processes controlled by QS include virulence, competence, conjugation, antibiotic production, motility, sporulation, and biofilm formation.

## Genes
  MLAC_18860: acyl-protein synthetase [K06046; EC 6.2.1.19]
  trpE (MLAC_14780): anthranilate synthase component 1 [K01657; EC 4.1.3.27]
  aroG (MLAC_21840): phospho-2-dehydro-3-deoxyheptonate aldolase [K01626; EC 2.5.1.54]
  kdpE (MLAC_31220): DNA-binding response regulator [K07667]
  gadB (MLAC_33740): glutamate decarboxylase [K01580; EC 4.1.1.15]
  MLAC_07270: hypothetical protein [K01999]
  MLAC_21930: long-chain-fatty-acid--CoA ligase [K01897; EC 6.2.1.3]
  MLAC_45210: AMP-dependent synthetase [K01897; EC 6.2.1.3]
  MLAC_46210: Crp/Fnr family transcriptional regulator [K10914]
  ribG (MLAC_12770): bifunctional diaminohydroxyphosphoribosylaminopyrimidine deaminase/5-amino-6-(5-phosphoribosylamino)uracil reductase [K11752; EC 3.5.4.26, 1.1.1.193]
  dppA (MLAC_46350): ABC transporter substrate-binding protein [K15580]
  dppB (MLAC_46360): peptide ABC transporter [K15581]
  dppC (MLAC_46370): peptide ABC transporter permease [K15582]
  dppD (MLAC_46380): peptide ABC transporter ATP-binding protein [K10823, K15583]
  MLAC_11590: putative lipoprotein [K02035]
  yidC (MLAC_42770): membrane protein insertase YidC [K03217]
  secE (MLAC_35400): protein translocase subunit SecE [K03073]
  secG (MLAC_13060): putative protein-export membrane protein SecG [K03075]
  secY (MLAC_34230): protein translocase subunit SecY [K03076]
  MLAC_11550: hypothetical protein [K03210]
  secA1 (MLAC_04720): protein translocase subunit SecA 1 [K03070; EC 7.4.2.8]
  secA2 (MLAC_17660): protein translocase subunit SecA 2 [K03070; EC 7.4.2.8]
  ftsY (MLAC_28580): signal recognition particle receptor FtsY [K03110]
  ffh (MLAC_28490): signal recognition particle protein [K03106; EC 3.6.5.4]
  plcD (MLAC_16900): phospholipase C 4 [K01114; EC 3.1.4.3]
  plcC (MLAC_24150): phospholipase C 3 [K01114; EC 3.1.4.3]
  plcB (MLAC_24160): phospholipase C 2 [K01114; EC 3.1.4.3]
  plcA (MLAC_24170): phospholipase C 1 [K01114; EC 3.1.4.3]

## Compounds on the reference map, across all species
Oxygen; Orthophosphate; Sulfate; Succinate semialdehyde; 4-Aminobutanoate; L-Noradrenaline; L-Adrenaline; L-Fucose; N-Butyryl-L-homoserine lactone; N-(3-Oxooctanoyl)homoserine lactone; N-Heptanoylhomoserine lactone; N-(3-Hydroxy-7-cis-tetradecenoyl)homoserine lactone; 2-Heptyl-3-hydroxy-quinolone; AI-2; 3',5'-Cyclic diGMP; CAI-1; N-Acyl-L-homoserine lactone; cis-11-Methyl-2-dodecenoic acid; 2-Heptyl-4(1H)-quinolone; N-(4-Coumaroyl)-L-homoserine lactone; (4S)-4-Hydroxy-5-phosphooxypentane-2,3-dione; N-(3-Hydroxybutanoyl)-L-homoserine lactone; N-Hexanoyl-L-homoserine lactone; N-(3-Oxohexanoyl)-L-homoserine lactone; N-Octanoyl-L-homoserine lactone; N-3-Hydroxyoctanoyl-L-homoserine lactone; N-3-Oxo-dodecanoyl-L-homoserine lactone; cis-2-Dodecenoic acid; AIP-1; CSP; CSP; Blp; SHP2; SHP3; cCF10; iCF10; cAD1; iAD1; ComX pheromone; PhrA pentapeptide; PhrC pentapeptide; PhrE pentapeptide; PhrF pentapeptide; PhrG pentapeptide; PhrH pentapeptide; PhrK pentapeptide; NprX peptide; PapR peptide; AIP-2; AIP-3; AIP-4; AgrD peptide; AgrD1 peptide; GBAP; R-THMF
